Pathway: Biosynthesis of various plant secondary metabolites - Agrobacterium cucumeris
KEGG pathway acuc00999
Organism: Agrobacterium cucumeris (Prokaryotes > Bacteria > Alphaproteobacteria > Agrobacterium)
The steps and any description are KEGG's general ones. This genome's genes are matched to them by orthology.
Class: Metabolism > Biosynthesis of other secondary metabolites

Reactions:
- L-Methionine => S-Adenosyl-L-methionine. Orthophosphate + Diphosphate + S-Adenosyl-L-methionine <=> ATP + L-Methionine + H2O (R00177, EC 2.5.1.6). Catalysed by S-adenosylmethionine synthetase: metK (KZ699_00190).
- cis-beta-D-Glucosyl-2-hydroxycinnamate => cis-2-Hydroxycinnamate. cis-beta-D-Glucosyl-2-hydroxycinnamate + H2O <=> cis-2-Hydroxycinnamate + D-Glucose (R04998, EC 3.2.1.21). Catalysed by beta-glucosidase: KZ699_15415.
- 3-Dehydroshikimate => 3,5-Dehydroshikimate. 3-Dehydroshikimate + NADP+ <=> 3,5-Dehydroshikimate + NADPH + H+ (R12885, EC 1.1.1.25). Catalysed by shikimate dehydrogenase: KZ699_12785.
